A KEGG organism pathway
Organism: Bartonella grahamii (Prokaryotes > Bacteria > Alphaproteobacteria > Bartonella)
Genes are placed on KEGG's reference pathway by orthology. The organism may not use every step.

## Genes
  mfd (Bgr_10520): transcription repair coupling factor [K03723; EC 5.6.2.4]
  uvrA (Bgr_12390): excinuclease ABC, A subunit [K03701]
  uvrB1 (Bgr_05500): excinuclease ABC subunit B [K03702]
  uvrB2 (Bgr_05520): excinuclease ABC subunit B [K03702]
  uvrC (Bgr_06380): excinuclease ABC subunit C [K03703]
  uvrD (Bgr_13820): DNA helicase II [K03657; EC 5.6.2.4]
  polA (Bgr_00060): DNA polymerase I [K02335; EC 2.7.7.7]
  ligA (Bgr_13870): DNA ligase [K01972; EC 6.5.1.2]

The pathway described above: Nucleotide excision repair - Bartonella grahamii
KEGG pathway bgr03420
Class: Genetic Information Processing > Replication and repair

Nucleotide excision repair (NER) is a mechanism to recognize and repair bulky DNA damage caused by compounds, environmental carcinogens, and exposure to UV-light. In humans hereditary defects in the NER pathway are linked to at least three diseases: xeroderma pigmentosum (XP), Cockayne syndrome (CS), and trichothiodystrophy (TTD). The repair of damaged DNA involves at least 30 polypeptides within two different sub-pathways of NER known as transcription-coupled repair (TCR-NER) and global genome repair (GGR-NER). TCR refers to the expedited repair of lesions located in the actively transcribed strand of genes by RNA polymerase II (RNAP II). In GGR-NER the first step of damage recognition involves XPC-hHR23B complex together with XPE complex (in prokaryotes, uvrAB complex). The following steps of GGR-NER and TCR-NER are similar.
